Pathway: Bacterial secretion system - Sphingobacterium thalpophilum
KEGG pathway stha03070
Organism: Sphingobacterium thalpophilum (Prokaryotes > Bacteria > Bacteroidota > Sphingobacterium)
Projected from a reference pathway through KEGG orthologs, so not all of it need apply to this organism.
Class: Environmental Information Processing > Membrane transport

Gram-negative bacteria secrete a wide range of proteins whose functions include biogenesis of organelles, such as pilli and flagella, nutrient acquisition, virulence, and efflux of drugs and other toxins. Six distinct secretion systems have been shown to mediate protein export through the inner and outer membranes of Gram-negative bacteria. These pathways are highly conserved throughout the Gram-negative bacterial species. In Gram-positive bacteria, secreted proteins are commonly translocated across the single membrane by the Sec pathway or the two-arginine (Tat) pathway.

## Genes
  NCTC11429_00142: outer membrane channel protein [K12340]
  NCTC11429_00178: type I secretion outer membrane protein, TolC family [K12340]
  NCTC11429_00229: efflux transporter, outer membrane factor (OMF) lipoprotein, NodT family [K12340]
  ttgC (NCTC11429_00677): Probable efflux pump outer membrane protein ttgC precursor [K12340]
  NCTC11429_02463: type I secretion outer membrane protein, TolC family [K12340]
  oprM_1 (NCTC11429_04099): Outer membrane protein oprM precursor [K12340]
  bepC_1 (NCTC11429_04573): Outer membrane efflux protein BepC precursor [K12340]
  tolC (NCTC11429_04604): Outer membrane protein tolC precursor [K12340]
  NCTC11429_04615: type I secretion outer membrane protein, TolC family [K12340]
  bepC_2 (NCTC11429_04768): Outer membrane efflux protein BepC precursor [K12340]
  oprM_3 (NCTC11429_04794): Outer membrane protein oprM precursor [K12340]
  NCTC11429_04917: type I secretion outer membrane protein, TolC family [K12340]
  NCTC11429_05232: type I secretion outer membrane protein, TolC family [K12340]
  secDF (NCTC11429_00538): bifunctional preprotein translocase subunit SecD/SecF [K12257]
  NCTC11429_00666: preprotein translocase subunit SecE [K03073]
  NCTC11429_01123: preprotein translocase subunit SecG [K03075]
  secY (NCTC11429_01020): preprotein translocase subunit SecY [K03076]
  yajC (NCTC11429_04946): preprotein translocase subunit YajC [K03210]
  yidC (NCTC11429_02436): Oxa1Ec [K03217]
  secA (NCTC11429_01554): preprotein translocase subunit SecA [K03070; EC 7.4.2.8]
  ftsY (NCTC11429_01530): Cell division protein FtsY homolog [K03110]
  ffh (NCTC11429_00723): Fifty-four homolog [K03106; EC 3.6.5.4]
  tatAy (NCTC11429_02413): Sec-independent protein translocase protein TatAy [K03116]
  tatAd (NCTC11429_02650): Sec-independent protein translocase protein TatAd [K03116]
  tatC2 (NCTC11429_00704): Sec-independent protein translocase protein TatCy [K03118]
